Pathway: Carbon fixation in photosynthetic organisms - Skermanella mucosa
KEGG pathway smuc00710
Organism: Skermanella mucosa (Prokaryotes > Bacteria > Alphaproteobacteria > Skermanella)
Projected from a reference pathway through KEGG orthologs, so not all of it need apply to this organism.
Class: Metabolism > Energy metabolism

Reductive pentose phosphate cycle (Calvin cycle) (module M00165, complete in this genome):
1) CO2 + D-Ribulose 1,5-bisphosphate => 3-Phospho-D-glycerate. D-Ribulose 1,5-bisphosphate + CO2 + H2O <=> 2 3-Phospho-D-glycerate (R00024, EC 4.1.1.39). Catalysed by ribulose-bisphosphate carboxylase large chain: JL100_025775; ribulose-bisphosphate carboxylase small chain: JL100_025780.
2) 3-Phospho-D-glycerate => 3-Phospho-D-glyceroyl phosphate. ATP + 3-Phospho-D-glycerate <=> ADP + 3-Phospho-D-glyceroyl phosphate (R01512, EC 2.7.2.3). Catalysed by phosphoglycerate kinase: JL100_023640.
3) 3-Phospho-D-glyceroyl phosphate => D-Glyceraldehyde 3-phosphate. D-Glyceraldehyde 3-phosphate + Orthophosphate + NAD+ <=> 3-Phospho-D-glyceroyl phosphate + NADH + H+ (R01061, EC 1.2.1.12). Catalysed by glyceraldehyde 3-phosphate dehydrogenase (phosphorylating): gap (JL100_010715).
4) D-Glyceraldehyde 3-phosphate <=> Glycerone phosphate (R01015, EC 5.3.1.1). Catalysed by triosephosphate isomerase (TIM): tpiA (JL100_012300).
5) D-Glyceraldehyde 3-phosphate + Glycerone phosphate => D-Fructose 1,6-bisphosphate. D-Fructose 1,6-bisphosphate <=> Glycerone phosphate + D-Glyceraldehyde 3-phosphate (R01068, EC 4.1.2.13). Catalysed by fructose-bisphosphate aldolase, class II: fba (JL100_025810); fructose-bisphosphate aldolase, class I: JL100_020840.
6) D-Fructose 1,6-bisphosphate => D-Fructose 6-phosphate. D-Fructose 1,6-bisphosphate + H2O <=> D-Fructose 6-phosphate + Orthophosphate (R00762, EC 3.1.3.11). Catalysed by fructose-1,6-bisphosphatase I: JL100_025795; fructose-1,6-bisphosphatase II / sedoheptulose-1,7-bisphosphatase: glpX (JL100_010040).
7) D-Fructose 6-phosphate + D-Glyceraldehyde 3-phosphate <=> D-Erythrose 4-phosphate + D-Xylulose 5-phosphate (R01067, EC 2.2.1.1). Catalysed by transketolase: tkt (JL100_010720), tkt (JL100_025805), tkt (JL100_031520), JL100_031550, JL100_031555.
8) D-Erythrose 4-phosphate + Glycerone phosphate => Sedoheptulose 1,7-bisphosphate. Sedoheptulose 1,7-bisphosphate <=> Glycerone phosphate + D-Erythrose 4-phosphate (R01829, EC 4.1.2.13). Catalysed by fructose-bisphosphate aldolase, class II: fba; fructose-bisphosphate aldolase, class I: JL100_020840.
9) From the product of step 7: D-Erythrose 4-phosphate + D-Fructose 6-phosphate => Sedoheptulose 7-phosphate + D-Glyceraldehyde 3-phosphate. Sedoheptulose 7-phosphate + D-Glyceraldehyde 3-phosphate <=> D-Erythrose 4-phosphate + D-Fructose 6-phosphate (R08575, EC 2.2.1.2). Catalysed by transaldolase: fsa (JL100_025355).
10) From the product of step 8: Sedoheptulose 1,7-bisphosphate => Sedoheptulose 7-phosphate. Sedoheptulose 1,7-bisphosphate + H2O <=> Sedoheptulose 7-phosphate + Orthophosphate (R01845, EC 3.1.3.11, 3.1.3.37). Catalysed by fructose-1,6-bisphosphatase II / sedoheptulose-1,7-bisphosphatase: glpX.
11) Sedoheptulose 7-phosphate + D-Glyceraldehyde 3-phosphate <=> D-Ribose 5-phosphate + D-Xylulose 5-phosphate (R01641, EC 2.2.1.1). Catalysed by transketolase: tkt, JL100_031550, JL100_031555.
12) D-Ribose 5-phosphate <=> D-Ribulose 5-phosphate (R01056, EC 5.3.1.6). Catalysed by ribose 5-phosphate isomerase B: rpiB (JL100_025650), rpiB (JL100_031765).
13) From the product of step 11: D-Xylulose 5-phosphate => D-Ribulose 5-phosphate. D-Ribulose 5-phosphate <=> D-Xylulose 5-phosphate (R01529, EC 5.1.3.1). Catalysed by ribulose-phosphate 3-epimerase: rpe (JL100_025785), rpe (JL100_029405).
14) D-Ribulose 5-phosphate => D-Ribulose 1,5-bisphosphate. ATP + D-Ribulose 5-phosphate <=> ADP + D-Ribulose 1,5-bisphosphate (R01523, EC 2.7.1.19). Catalysed by phosphoribulokinase: JL100_025800.

CAM (Crassulacean acid metabolism), dark (module M00168, complete in this genome):
1) Phosphoenolpyruvate + CO2 => Oxaloacetate. Orthophosphate + Oxaloacetate <=> H2O + Phosphoenolpyruvate + CO2 (R00345, EC 4.1.1.31). Catalysed by phosphoenolpyruvate carboxylase: JL100_021150, ppc (JL100_033250).
2) Oxaloacetate => (S)-Malate. (S)-Malate + NAD+ <=> Oxaloacetate + NADH + H+ (R00342, EC 1.1.1.37). Catalysed by malate dehydrogenase: mdh (JL100_025420).

CAM (Crassulacean acid metabolism), light (module M00169, complete in this genome):
1) (S)-Malate <=> Pyruvate + CO2. (S)-Malate + NADP+ <=> Pyruvate + CO2 + NADPH + H+ (R00216, EC 1.1.1.40). Catalysed by malate dehydrogenase (oxaloacetate-decarboxylating)(NADP+): JL100_005995, JL100_029755, JL100_032175.
2) Pyruvate => Phosphoenolpyruvate. ATP + Pyruvate + Orthophosphate <=> AMP + Phosphoenolpyruvate + Diphosphate (R00206, EC 2.7.9.1). Catalysed by pyruvate, orthophosphate dikinase: ppdK (JL100_002650), JL100_033475.

Further reactions:
- Oxaloacetate => Phosphoenolpyruvate. ATP + Oxaloacetate <=> ADP + Phosphoenolpyruvate + CO2 (R00341, EC 4.1.1.49). Catalysed by phosphoenolpyruvate carboxykinase (ATP): JL100_026340.

Compounds on the reference map, across all species:
H2O; CO2; Pyruvate; Oxaloacetate; L-Alanine; L-Aspartate; Phosphoenolpyruvate; D-Fructose 6-phosphate; Glycerone phosphate; D-Ribose 5-phosphate; D-Glyceraldehyde 3-phosphate; (S)-Malate; 3-Phospho-D-glycerate; D-Ribulose 5-phosphate; D-Xylulose 5-phosphate; 3-Phospho-D-glyceroyl phosphate; D-Erythrose 4-phosphate; D-Fructose 1,6-bisphosphate; Sedoheptulose 1,7-bisphosphate; D-Ribulose 1,5-bisphosphate; Sedoheptulose 7-phosphate

Modules complete in this genome:
- CAM (Crassulacean acid metabolism), dark (M00168)
- Reductive pentose phosphate cycle (Calvin cycle) (M00165)
- CAM (Crassulacean acid metabolism), light (M00169)

Related pathways:
- Glycolysis / Gluconeogenesis; Phenylalanine, tyrosine and tryptophan biosynthesis; Glyoxylate and dicarboxylate metabolism; Other carbon fixation pathways
